Metabolic network rhea_STAA8 of Staphylococcus aureus (strain NCTC 8325 / PS 47): one group of reactions.

- pantoate--beta-alanine ligase (AMP-forming): diphosphate + AMP + H(+) + (R)-pantothenate <=> ATP + beta-alanine + (R)-pantoate [generic compartment 1]. Genes: panC
- phosphoribosylformylglycinamidine cyclo-ligase: 5-amino-1-(5-phospho-beta-D-ribosyl)imidazole + ADP + H(+) + phosphate <=> 2-formamido-N(1)-(5-O-phospho-beta-D-ribosyl)acetamidine + ATP [generic compartment 1]. Genes: SAOUHSC_01015
- UDP-N-acetylmuramoyl-tripeptide--D-alanyl-D-alanine ligase: UDP-N-acetyl-alpha-D-muramoyl-L-alanyl-gamma-D-glutamyl-L-lysine + D-alanyl-D-alanine + ATP <=> ADP + H(+) + UDP-N-acetyl-alpha-D-muramoyl-L-alanyl-gamma-D-glutamyl-L-lysyl-D-alanyl-D-alanine + phosphate [generic compartment 1]. Genes: SAOUHSC_02317
- UDP-N-acetylmuramate--L-alanine ligase: L-alanine + UDP-N-acetyl-alpha-D-muramate + ATP <=> ADP + H(+) + UDP-N-acetyl-alpha-D-muramoyl-L-alanine + phosphate [generic compartment 1]. Genes: murC
- staphyloferrin B synthase: diphosphate + AMP + H(+) + staphyloferrin B <=> 2-oxoglutarate + ATP + 2-[(L-alanin-3-ylcarbamoyl)methyl]-3-(2-aminoethylcarbamoyl)-2-hydroxypropanoate [generic compartment 1]. Genes: SAOUHSC_00077
- asparaginyl-tRNA synthase (glutamine-hydrolyzing): L-aspartyl-tRNA(Asn) + ATP + L-glutamine + H2O <=> ADP + L-glutamate + L-Asparaginyl-tRNA(Asn) + phosphate [generic compartment 1]. Genes: gatB or gatC
- phosphoribosylformylglycinamidine synthase: N(2)-formyl-N(1)-(5-phospho-beta-D-ribosyl)glycinamide + ATP + L-glutamine + H2O <=> ADP + 2-formamido-N(1)-(5-O-phospho-beta-D-ribosyl)acetamidine + H(+) + L-glutamate + phosphate [generic compartment 1]. Genes: SAOUHSC_01012 or SAOUHSC_01013
- glutaminyl-tRNA synthase (glutamine-hydrolyzing): L-glutamyl-tRNA(Gln) + ATP + L-glutamine + H2O <=> ADP + L-glutamate + L-Glutaminyl-tRNA(Gln) + phosphate [generic compartment 1]. Genes: gatA or gatB or gatC
- tRNAmet cytidine acetate ligase: cytidine(34) in elongator tRNA(Met) + ATP + acetate <=> N(4)-acetylcytidine(34) in elongator tRNA(Met) + diphosphate + AMP [generic compartment 1]. Genes: SAOUHSC_01076
- 7-cyano-7-deazaguanine synthase: ADP + H(+) + 7-cyano-7-carbaguanine + phosphate + H2O <=> ATP + NH4(+) + 7-carboxy-7-carbaguanine [generic compartment 1]. Genes: SAOUHSC_00721
- GMP synthase (glutamine-hydrolyzing): GMP + diphosphate + AMP + 2 H(+) + L-glutamate <=> XMP + ATP + L-glutamine + H2O [generic compartment 1]. Genes: guaA
- NAD(+) synthase: deamido-NAD(+) + ATP + NH4(+) <=> diphosphate + NAD(+) + AMP + H(+) [generic compartment 1]. Genes: nadE
- CTP synthase (glutamine hydrolyzing): UTP + ATP + NH4(+) <=> CTP + ADP + 2 H(+) + phosphate [generic compartment 1]. Genes: pyrG
- D-alanine--D-alanine ligase: 2 D-alanine + ATP <=> ADP + D-alanyl-D-alanine + H(+) + phosphate [generic compartment 1]. Genes: ddl
- CTP synthase (glutamine hydrolyzing): UTP + ATP + L-glutamine + H2O <=> CTP + ADP + 2 H(+) + L-glutamate + phosphate [generic compartment 1]. Genes: pyrG
- formate--tetrahydrofolate ligase: (6S)-5,6,7,8-tetrahydrofolate + ATP + formate <=> ADP + (6R)-10-formyltetrahydrofolate + phosphate [generic compartment 1]. Genes: SAOUHSC_01845
- D-ornithine--citrate ligase: citrate + D-ornithine + ATP <=> N(5)-[(S)-citryl]-D-ornithine + diphosphate + AMP + H(+) [generic compartment 1]. Genes: SAOUHSC_02436
- staphyloferrin A synthase: staphyloferrin A + diphosphate + AMP + H(+) <=> citrate + N(5)-[(S)-citryl]-D-ornithine + ATP [generic compartment 1]. Genes: SAOUHSC_02434
- argininosuccinate synthase: diphosphate + AMP + Argininosuccinic acid <=> L-aspartate + ATP + L-citrulline [generic compartment 1]. Genes: SAOUHSC_00899
- UDP-N-acetylmuramoyl-L-alanyl-D-glutamate--L-lysine ligase: UDP-N-acetyl-alpha-D-muramoyl-L-alanyl-gamma-D-glutamyl-L-lysine + ADP + H(+) + phosphate <=> L-lysine + ATP + UDP-N-acetyl-alpha-D-muramoyl-L-alanyl-D-glutamate [generic compartment 1]. Genes: SAOUHSC_00954
- UDP-N-acetylmuramoyl-L-alanine--D-glutamate ligase: ADP + UDP-N-acetyl-alpha-D-muramoyl-L-alanyl-D-glutamate + H(+) + phosphate <=> ATP + D-glutamate + UDP-N-acetyl-alpha-D-muramoyl-L-alanine [generic compartment 1]. Genes: murD
- L-2,3-diaminopropanoate--citrate ligase: citrate + (S)-2,3-diaminopropanoate + ATP <=> diphosphate + AMP + 2-[(L-alanin-3-ylcarbamoyl)methyl]-2-hydroxybutanedioate [generic compartment 1]. Genes: SAOUHSC_00079
- 2-[(L-alanin-3-ylcarbamoyl)methyl]-3-(2-aminoethylcarbamoyl)-2-hydroxypropanoate synthase: diphosphate + AMP + 2-[(L-alanin-3-ylcarbamoyl)methyl]-3-(2-aminoethylcarbamoyl)-2-hydroxypropanoate <=> (S)-2,3-diaminopropanoate + ATP + 2-[(2-aminoethylcarbamoyl)methyl]-2-hydroxybutanedioate [generic compartment 1]. Genes: SAOUHSC_00080
- phosphoribosylaminoimidazolesuccinocarboxamide synthase: (2S)-2-[5-amino-1-(5-phospho-beta-D-ribosyl)imidazole-4-carboxamido]succinate + ADP + 2 H(+) + phosphate <=> L-aspartate + ATP + 5-amino-1-(5-phospho-D-ribosyl)imidazole-4-carboxylate [generic compartment 1]. Genes: SAOUHSC_01010
- carbamoyl-phosphate synthase (glutamine-hydrolyzing): hydrogencarbonate + 2 ATP + L-glutamine + H2O <=> 2 ADP + carbamoyl phosphate + 2 H(+) + L-glutamate + phosphate [generic compartment 1]. Genes: carB
- carbamoyl-phosphate synthase (ammonia): hydrogencarbonate + 2 ATP + NH4(+) <=> 2 ADP + carbamoyl phosphate + 2 H(+) + phosphate [generic compartment 1]. Genes: carB

Group: Ligases: forming carbon-nitrogen bonds (EC 6.3)
